UDP-N-acetyl-alpha-D-glucosamine biosynthesis in Lachnellula cervina

Class: Nucleotide-sugar biosynthesis. Proteins placed by automatic annotation (unreviewed entries).

Sub-pathway: N-acetyl-alpha-D-glucosamine 1-phosphate from alpha-D-glucosamine 6-phosphate (route I)
Step 1 of 2: glucosamine-phosphate N-acetyltransferase (EC 2.3.1.4). Genes: GNA1_0 (LCER1_G007712, A0A7D8YJ45), gna1 (LCER1_G005520, A0A7D8YNI3), GNA1_1 (LCER1_G004049, A0A7D8Z169)
  D-glucosamine 6-phosphate + acetyl-CoA = N-acetyl-D-glucosamine 6-phosphate + CoA + H(+) [RHEA:10292]
Step 2 of 2: phosphoacetylglucosamine mutase (EC 5.4.2.3). Genes: AGM1 (LCER1_G001034, A0A7D8Z163)
  N-acetyl-alpha-D-glucosamine 1-phosphate = N-acetyl-D-glucosamine 6-phosphate [RHEA:23804]

Sub-pathway: alpha-D-glucosamine 6-phosphate from D-fructose 6-phosphate
Step 1 of 1: glutamine--fructose-6-phosphate transaminase (isomerizing) (EC 2.6.1.16). Genes: GFA1 (LCER1_G001076, A0A7D8UX91)
  D-fructose 6-phosphate + L-glutamine = D-glucosamine 6-phosphate + L-glutamate [RHEA:13237]

Not placed at a step:
Other members. Genes: LCER1_G008453 (A0A7D8YKI9)
